Peptidoglycan biosynthesis in Desulfolutivibrio sulfodismutans

Class: Cell wall biogenesis. Proteins placed by automatic annotation (unreviewed entries).

Member: D-alanine--D-alanine ligase (EC 6.3.2.4). Genes: ddl (G3N56_12310, A0A7K3NN13)
  2 D-alanine + ATP = D-alanyl-D-alanine + ADP + phosphate + H(+) [RHEA:11224]
Member: UDP-N-acetylmuramate dehydrogenase (EC 1.3.1.98). Genes: murB (G3N56_04710, A0A7K3NIM7)
  UDP-N-acetyl-alpha-D-muramate + NADP(+) = UDP-N-acetyl-3-O-(1-carboxyvinyl)-alpha-D-glucosamine + NADPH + H(+) [RHEA:12248]
Member: glutamate racemase (EC 5.1.1.3). Genes: murI (G3N56_07200, A0A7K3NJZ8)
  L-glutamate = D-glutamate [RHEA:12813]
Member: UDP-N-acetylmuramoyl-L-alanine--D-glutamate ligase (EC 6.3.2.9). Genes: murD (G3N56_04730, A0A7K3NIR7)
  UDP-N-acetyl-alpha-D-muramoyl-L-alanine + D-glutamate + ATP = UDP-N-acetyl-alpha-D-muramoyl-L-alanyl-D-glutamate + ADP + phosphate + H(+) [RHEA:16429]
Member: UDP-N-acetylglucosamine 1-carboxyvinyltransferase (EC 2.5.1.7). Genes: murA (G3N56_12670, A0A7K3NP62)
  phosphoenolpyruvate + UDP-N-acetyl-alpha-D-glucosamine = UDP-N-acetyl-3-O-(1-carboxyvinyl)-alpha-D-glucosamine + phosphate [RHEA:18681]
Member: UDP-N-acetylmuramate--L-alanine ligase (EC 6.3.2.8). Genes: murC (G3N56_04715, A0A7K3NIY0)
  UDP-N-acetyl-alpha-D-muramate + L-alanine + ATP = UDP-N-acetyl-alpha-D-muramoyl-L-alanine + ADP + phosphate + H(+) [RHEA:23372]
Member: UDP-N-acetylmuramoyl-L-alanyl-D-glutamate--2,6-diaminopimelate ligase (EC 6.3.2.13). Genes: murE (G3N56_04745, A0A7K3NJT8)
  UDP-N-acetyl-alpha-D-muramoyl-L-alanyl-D-glutamate + meso-2,6-diaminopimelate + ATP = UDP-N-acetyl-alpha-D-muramoyl-L-alanyl-gamma-D-glutamyl-meso-2,6-diaminopimelate + ADP + phosphate + H(+) [RHEA:23676]
Member: peptidoglycan glycosyltransferase (EC 2.4.99.28). Genes: G3N56_12915 (A0A7K3NN71), rodA (G3N56_14855, A0A7K3NP89), pbpC (G3N56_18880, A0A7K3NRJ0)
  [GlcNAc-(1->4)-Mur2Ac(oyl-L-Ala-gamma-D-Glu-L-Lys-D-Ala-D-Ala)](n)-di-trans,octa-cis-undecaprenyl diphosphate + beta-D-GlcNAc-(1->4)-Mur2Ac(oyl-L-Ala-gamma-D-Glu-L-Lys-D-Ala-D-Ala)-di-trans,octa-cis-undecaprenyl diphosphate = [GlcNAc-(1->4)-Mur2Ac(oyl-L-Ala-gamma-D-Glu-L-Lys-D-Ala-D-Ala)](n+1)-di-trans,octa-cis-undecaprenyl diphosphate + di-trans,octa-cis-undecaprenyl diphosphate + H(+) [RHEA:23708]
Member: UDP-N-acetylmuramoyl-tripeptide--D-alanyl-D-alanine ligase (EC 6.3.2.10). Genes: murF (G3N56_04740, A0A7K3NIN1)
  D-alanyl-D-alanine + UDP-N-acetyl-alpha-D-muramoyl-L-alanyl-gamma-D-glutamyl-meso-2,6-diaminopimelate + ATP = UDP-N-acetyl-alpha-D-muramoyl-L-alanyl-gamma-D-glutamyl-meso-2,6-diaminopimeloyl-D-alanyl-D-alanine + ADP + phosphate + H(+) [RHEA:28374]
Member: phospho-N-acetylmuramoyl-pentapeptide-transferase (EC 2.7.8.13). Genes: mraY (G3N56_04735, A0A7K3NIM1)
  UDP-N-acetyl-alpha-D-muramoyl-L-alanyl-gamma-D-glutamyl-meso-2,6-diaminopimeloyl-D-alanyl-D-alanine + di-trans,octa-cis-undecaprenyl phosphate = di-trans,octa-cis-undecaprenyl diphospho-N-acetyl-alpha-D-muramoyl-L-alanyl-D-glutamyl-meso-2,6-diaminopimeloyl-D-alanyl-D-alanine + UMP [RHEA:28386]
Member: undecaprenyldiphospho-muramoylpentapeptide beta-N-acetylglucosaminyltransferase (EC 2.4.1.227). Genes: murG (G3N56_04720, A0A7K3NIN7)
  di-trans,octa-cis-undecaprenyl diphospho-N-acetyl-alpha-D-muramoyl-L-alanyl-D-glutamyl-meso-2,6-diaminopimeloyl-D-alanyl-D-alanine + UDP-N-acetyl-alpha-D-glucosamine = di-trans,octa-cis-undecaprenyl diphospho-[N-acetyl-alpha-D-glucosaminyl-(1->4)]-N-acetyl-alpha-D-muramoyl-L-alanyl-D-glutamyl-meso-2,6-diaminopimeloyl-D-alanyl-D-alanine + UDP + H(+) [RHEA:31227]
Other members. Genes: G3N56_04325 (A0A7K3NII6), G3N56_13370 (A0A7K3NNF6), murJ (G3N56_13520, A0A7K3NNJ0)
